ORGLA09G0114000 targets
Oryza glaberrima, PlantRegMap

Method: promoter motif matches that lie in conserved elements or pass the FunTFBS conservation filter

Targets with a functional binding site (FunTFBS) (10):
ORGLA04G0216800, ORGLA04G0255300, ORGLA04G0267500, EPlOGLG00000016821, ORGLA01G0067300, EPlOGLG00000027362, ORGLA04G0007100, ORGLA02G0259200, EPlOGLG00000005230, EPlOGLG00000013347

Targets with a motif in a conserved element (57):
EPlOGLG00000001295 EPlOGLG00000003581 EPlOGLG00000004783 EPlOGLG00000005467 EPlOGLG00000007150 EPlOGLG00000007332 EPlOGLG00000011702 EPlOGLG00000014631 EPlOGLG00000016495 EPlOGLG00000016496 EPlOGLG00000017233 EPlOGLG00000018088 EPlOGLG00000018108 EPlOGLG00000018148 EPlOGLG00000019552 EPlOGLG00000020480 EPlOGLG00000020728 EPlOGLG00000022133 EPlOGLG00000023838 EPlOGLG00000024167 EPlOGLG00000024373 EPlOGLG00000025345 EPlOGLG00000025756 EPlOGLG00000026406 EPlOGLG00000027025
EPlOGLG00000027664 EPlOGLG00000028117 EPlOGLG00000028378 EPlOGLG00000030224 EPlOGLG00000030997 EPlOGLG00000031060 EPlOGLG00000033049 EPlOGLG00000034628 EPlOGLG00000035135 EPlOGLG00000038249 EPlOGLG00000038616 EPlOGLG00000039396 EPlOGLG00000040713 ORGLA01G0045500 ORGLA01G0124700 ORGLA02G0055100 ORGLA02G0129800 ORGLA02G0290000 ORGLA02G0298600 ORGLA03G0222900 ORGLA03G0258000 ORGLA03G0286800 ORGLA05G0138500 ORGLA06G0287800 ORGLA07G0046200
ORGLA07G0080400 ORGLA07G0252700 ORGLA07G0254200 ORGLA08G0036200 ORGLA11G0111800 ORGLA12G0053300 rps8
